A pathway in Rattus norvegicus.


Also drawn, without a connecting line: 2xStat3 complex; Flt3; Ccr6; Ccr5; Stat3

Members (4): Ccr5, Stat3, Flt3, Ccr6

This is the pathway: FLT3 p.Gln640SerfsTer8 signaling
Organism: Rattus norvegicus. WikiPathways WP5431.
This pathway was inferred from Homo sapiens pathway WP5431.gpml (WP5431_r141660) with a 100.0% conversion rate.
Classified as: signaling pathway; altered signaling pathway; signaling pathway pertinent to immunity

Germline variant FLT3 p.Gln640SerfsTer8 lacks the catalytic kinase domain. However, the frameshift variant encodes a truncated protein variant that contains a short cytoplasmic segment which harbours two SH2-binding STAT3 docking sites. This results in enhanced STAT3 tyrosine phosphorylation followed by increase STAT3-dependent transcription activity. Expression of FLT3 p.Gln640SerfsTer8 in T lymphoblast model cell line BW5147 results in increased proliferation and increased cell surface expression of inflammatory chemokine receptors CCR5 and CCR6, which are involved in migration of immune cells to mucosal tissues and inflamed areas.

Linked pathways: Cell cycle progression; Chemotaxis to mucosal &/or inflammed tissues
Literature for components:
- [Chemotaxis to mucosal &/or inflammed tissues]: PMID 17171755
- Ccr6: PMID 17171755
References:
- Yu H et al. (2007) Crosstalk between cancer and immune cells: role of STAT3 in the tumour microenvironment. Nat Rev Immunol. PMID 17186030
- Ulaganathan VK (2020) TraPS-VarI: Identifying genetic variants altering phosphotyrosine based signalling motifs. Sci Rep. PMID 32439998
- (2007) Functional expression of chemokine receptor CCR6 on human effector memory CD8+ T cells Eur J Immunol. PMID 17171755